# Cell cycle organisation > germline development

Organism: Trifolium pratense
Source: MapMan bin assignment (PLAZA 5.0)

Cell cycle organisation > germline development > male germ cell division (7):
TPR.G18627, TPR.G4995, TPR.G21185, TPR.G9950, TPR.G24946, TPR.G8411, TPR.G3775

Cell cycle organisation > germline development > gamete fusion (10):
TPR.G858, TPR.G3442, TPR.G6715, TPR.G13564, TPR.G9115, TPR.G36297, TPR.G29612, TPR.G8467, TPR.G24458, TPR.G14183

Cell cycle organisation > germline development > central cell fertilization (1):
TPR.G32195

Cell cycle organisation > germline development > embryogenesis (7):
TPR.G31851, TPR.G34447, TPR.G37900, TPR.G4219, TPR.G7645, TPR.G8950, TPR.G9672

Identifier: 13.7
Parent bin: Cell cycle organisation
Child terms with annotated genes: Cell cycle organisation > germline development > male germ cell division (7); Cell cycle organisation > germline development > gamete fusion (10); Cell cycle organisation > germline development > central cell fertilization (1); Cell cycle organisation > germline development > embryogenesis (7)
